Organism: Fermentimonas caenicola. Proteins placed by automatic annotation (unreviewed entries).

Sub-pathway: dimethylallyl diphosphate from (2E)-4-hydroxy-3-methylbutenyl diphosphate
Step 1 of 1: 4-hydroxy-3-methylbut-2-enyl diphosphate reductase (EC 1.17.7.4). Genes: ispH (ING2E5B_1563, A0A098C1L7)
  dimethylallyl diphosphate + 2 oxidized [2Fe-2S]-[ferredoxin] + H2O = (2E)-4-hydroxy-3-methylbut-2-enyl diphosphate + 2 reduced [2Fe-2S]-[ferredoxin] + 2 H(+) [RHEA:24825]
  isopentenyl diphosphate + 2 oxidized [2Fe-2S]-[ferredoxin] + H2O = (2E)-4-hydroxy-3-methylbut-2-enyl diphosphate + 2 reduced [2Fe-2S]-[ferredoxin] + 2 H(+) [RHEA:24488]

Pathway: dimethylallyl diphosphate biosynthesis (isoprenoid biosynthesis) in Fermentimonas caenicola.
